Steroid biosynthesis in Chunga burmeisteri

Class: Lipid metabolism. Proteins placed by automatic annotation (unreviewed entries).

Other members. Genes: Cyp17a1 (CHUBUR_R13776, A0A7K5GHN8)
